# Virion - Ebolavirus, Lyssavirus and Morbillivirus - Acyrthosiphon pisum (pea aphid)
KEGG pathway api03265
Organism: Acyrthosiphon pisum (pea aphid) (Eukaryotes > Animals > Insects > other Insecta)
The steps and any description are KEGG's general ones. This genome's genes are matched to them by orthology.
Class: Genetic Information Processing > Information processing in viruses

Genes:
  Npc1a (100168306): NPC intracellular cholesterol transporter 1 isoform X1 [K12385]
  Fas2 (100160689): fasciclin-2 isoform X2 [K06491]
